Adenosylcobalamin biosynthesis in Chryseobacterium cheonjiense

Class: Cofactor biosynthesis. Proteins placed by automatic annotation (unreviewed entries).

Sub-pathway: adenosylcobalamin from cob(II)yrinate a,c-diamide
Step 2 of 7: corrinoid adenosyltransferase (EC 2.5.1.17). Genes: HHL20_01610 (A0A7Y0FH46)
  2 cob(II)yrinate a,c diamide + reduced [electron-transfer flavoprotein] + 2 ATP = 2 adenosylcob(III)yrinate a,c-diamide + 2 triphosphate + oxidized [electron-transfer flavoprotein] + 3 H(+) [RHEA:11528]
  2 cob(II)alamin + reduced [electron-transfer flavoprotein] + 2 ATP = 2 adenosylcob(III)alamin + 2 triphosphate + oxidized [electron-transfer flavoprotein] + 3 H(+) [RHEA:28671]
